A KEGG organism pathway
Organism: Spiroplasma chinense (Prokaryotes > Bacteria > Mycoplasmatota > Spiroplasma)
Genes are placed on KEGG's reference pathway by orthology. The organism may not use every step.

[Reaction sequence 1 (genes listed for only part of it)]
1) D-Glyceraldehyde 3-phosphate + Pyruvate <=> 1-Deoxy-D-xylulose 5-phosphate. Pyruvate + D-Glyceraldehyde 3-phosphate <=> 1-Deoxy-D-xylulose 5-phosphate + CO2 (R05636, EC 2.2.1.7). Catalysed by 1-deoxy-D-xylulose-5-phosphate synthase: dxs (SCHIN_v1c06670), dxs (SCHIN_v1c06820).
2) 1-Deoxy-D-xylulose 5-phosphate => 2-C-Methyl-D-erythritol 4-phosphate. 2-C-Methyl-D-erythritol 4-phosphate + NADP+ <=> 1-Deoxy-D-xylulose 5-phosphate + NADPH + H+ (R05688, EC 1.1.1.267). Catalysed by 1-deoxy-D-xylulose-5-phosphate reductoisomerase: dxr (SCHIN_v1c08700).
3) 2-C-Methyl-D-erythritol 4-phosphate => 4-(Cytidine 5'-diphospho)-2-C-methyl-D-erythritol. 2-C-Methyl-D-erythritol 4-phosphate + CTP <=> 4-(Cytidine 5'-diphospho)-2-C-methyl-D-erythritol + Diphosphate (R05633, EC 2.7.7.60). Catalysed by 2-C-methyl-D-erythritol 4-phosphate cytidylyltransferase: ispD (SCHIN_v1c00220).
4) 4-(Cytidine 5'-diphospho)-2-C-methyl-D-erythritol => 2-Phospho-4-(cytidine 5'-diphospho)-2-C-methyl-D-erythritol. 4-(Cytidine 5'-diphospho)-2-C-methyl-D-erythritol + ATP <=> 2-Phospho-4-(cytidine 5'-diphospho)-2-C-methyl-D-erythritol + ADP (R05634, EC 2.7.1.148). Catalysed by 4-diphosphocytidyl-2-C-methyl-D-erythritol kinase: ispE (SCHIN_v1c12130).
5) 2-Phospho-4-(cytidine 5'-diphospho)-2-C-methyl-D-erythritol => 2-C-Methyl-D-erythritol 2,4-cyclodiphosphate. 2-Phospho-4-(cytidine 5'-diphospho)-2-C-methyl-D-erythritol <=> 2-C-Methyl-D-erythritol 2,4-cyclodiphosphate + CMP (R05637, EC 4.6.1.12). Catalysed by 2-C-methyl-D-erythritol 2,4-cyclodiphosphate synthase: ispF (SCHIN_v1c11960).
6) 2-C-Methyl-D-erythritol 2,4-cyclodiphosphate => 1-Hydroxy-2-methyl-2-butenyl 4-diphosphate. 2-C-Methyl-D-erythritol 2,4-cyclodiphosphate + 2 Reduced ferredoxin <=> 1-Hydroxy-2-methyl-2-butenyl 4-diphosphate + H2O + 2 Oxidized ferredoxin (R08689, EC 1.17.7.1). Catalysed by (E)-4-hydroxy-3-methylbut-2-enyl-diphosphate synthase: ispG (SCHIN_v1c04000). Alternatively: 1-Hydroxy-2-methyl-2-butenyl 4-diphosphate + H2O + Oxidized flavodoxin <=> 2-C-Methyl-D-erythritol 2,4-cyclodiphosphate + Reduced flavodoxin (R10859, EC 1.17.7.3). Catalysed by (E)-4-hydroxy-3-methylbut-2-enyl-diphosphate synthase: ispG.
7) 1-Hydroxy-2-methyl-2-butenyl 4-diphosphate => Isopentenyl diphosphate. 1-Hydroxy-2-methyl-2-butenyl 4-diphosphate + 2 Reduced ferredoxin + 2 H+ <=> Isopentenyl diphosphate + 2 Oxidized ferredoxin + H2O (R05884, EC 1.17.7.4). Catalysed by 4-hydroxy-3-methylbut-2-en-1-yl diphosphate reductase: ispH (SCHIN_v1c08490).
8) Isopentenyl diphosphate <=> Dimethylallyl diphosphate. Reaction R01123. No gene is listed for this step.

[Further reactions]
- 1-Hydroxy-2-methyl-2-butenyl 4-diphosphate => Dimethylallyl diphosphate. Dimethylallyl diphosphate + 2 Oxidized ferredoxin + H2O <=> 1-Hydroxy-2-methyl-2-butenyl 4-diphosphate + 2 Reduced ferredoxin + 2 H+ (R08210, EC 1.17.7.4). Catalysed by 4-hydroxy-3-methylbut-2-en-1-yl diphosphate reductase: ispH.
- trans,trans-Farnesyl diphosphate => di-trans,poly-cis-Undecaprenyl diphosphate. trans,trans-Farnesyl diphosphate + 8 Isopentenyl diphosphate <=> di-trans,poly-cis-Undecaprenyl diphosphate + 8 Diphosphate (R06447, EC 2.5.1.31). Catalysed by undecaprenyl diphosphate synthase: uppS (SCHIN_v1c08720).

This pathway is Terpenoid backbone biosynthesis - Spiroplasma chinense.
KEGG pathway schi00900
Class: Metabolism > Metabolism of terpenoids and polyketides
